Inositol phosphate metabolism in Vibrio rumoiensis
Subsystem of 76258.3 (emmamglass/ProbioticsAndWomensHealth), a genome-scale metabolic model of Vibrio rumoiensis. It holds 5 reactions and 7 genes.
The model file names no subsystems; reactions are grouped by the subsystem or pathway that their identifiers have in BiGG, VMH, KEGG or MetaCyc, so a group may be only a fragment of its pathway.
The model names genes by KEGG entries, such as vna:PN96_10540. These are probably homologs, not this organism's own genes.

reaction | equation | compartment | EC | gene rule | PMID
1D-myo-Inositol 1-phosphate phosphohydrolase | Inositol 1-phosphate + H2O → L-Inositol + Phosphate | cytosol | 3.1.3.25 | vna:PN96_10540 | -
1D-myo-Inositol 4-phosphate phosphohydrolase | Inositol 4-phosphate + H2O → Phosphate + L-Inositol | cytosol | 3.1.3.25 | vna:PN96_10540 | -
scyllo-inositol:NADP+ oxidoreductase | scyllo-Inositol + NADP ⇌ NADPH + H+ + 2-Inosose | cytosol | 1.1.1.-, 1.1.1.371 | bam:Bamb_0135 or bthv:CQJ30_16965 or bcb:BCB4264_A3704 or nmj:NM96_05425 | -
2,4,6/3,5-Pentahydroxycyclohexanone hydro-lyase | 2-Inosose → DKDI + H2O | cytosol | 4.2.1.44 | bmq:BMQ_3477 | -
D-Chiro-Inositol:Nad+ Oxidoreductase | (+)-chiro-inositol + NAD ⇌ (2R,3R,4S,5S,6R)-2,3,4,5,6-pentahydroxycyclohexanone + NADH + H+ | cytosol | 1.1.1.18, 1.1.1.369 | mye:AB431_20340 | -